570374.3 (emmamglass/ProbioticsAndWomensHealth): Glycerolipid metabolism
Organism: Corynebacterium sanguinis
10 reactions and 21 genes.
The model file names no subsystems; reactions are grouped by the subsystem or pathway that their identifiers have in BiGG, VMH, KEGG or MetaCyc, so a group may be only a fragment of its pathway.
Identifiers like cii:CIMIT_01180 are KEGG genes, often of other species, which seem to stand in for this genome's matching genes.

- Triglyceride + CoA ⇌ Acyl-CoA + 1,2-Diacyl-sn-glycerol in the cytosol. Acyl-Coa:1,2-Diacyl-Sn-Glycerol O-Acyltransferase (EC 2.3.1.20), encoded by cii:CIMIT_01180 or csan:E3227_04860 or csan:E3227_06235 or gor:KTR9_0207.
- 1,2-Diacyl-sn-glycerol + ATP ⇌ ADP + H+ + 1,2-diacyl-sn-glycerol 3-phosphate in the cytosol. ATP:1,2-diacylglycerol 3-phosphotransferase (EC 2.7.1.107), encoded by csan:E3227_09540 or bcn:Bcen_1660.
- H2O + 1,2-Diacyl-sn-glycerol ⇌ Glyceride + Carboxylic acid + H+ in the cytosol. Diacylglycerol Acylhydrolase (EC 3.1.1.3, 3.1.1.79), encoded by cuc:CULC809_01812 or cee:CENDO_03510 or csan:E3227_05005 or chn:A605_13750 or cgs:C624_08205 or csan:E3227_03410 or mab:MAB_4351.
- H2O + Glyceride ⇌ Carboxylic acid + H+ + Glycerol in the cytosol. Monoacylglycerol Acylhydrolase (EC 3.1.1.23, 3.1.1.79), encoded by spir:CWM47_29270.
- ATP + Glycerol ⇌ ADP + H+ + Glycerol-3-phosphate in the cytosol. ATP:glycerol 3-phosphotransferase (EC 2.7.1.30), encoded by cii:CIMIT_11150.
- Glycerol-3-phosphate + H2O → Glycerol + Phosphate in the cytosol. Sn-Glycerol-3-Phosphate Phosphohydrolase (EC 3.1.3.21), encoded by vig:BKP57_15180 or gom:D7316_01316 or csan:E3227_09615.
- NAD + Glycerol ⇌ NADH + H+ + Glycerone in the cytosol. Glycerol:Nad+ 2-Oxidoreductase (EC 1.1.1.6), encoded by csan:E3227_04285.
- Glycerone + ATP ⇌ ADP + H+ + Glycerone-phosphate in the cytosol. ATP:glycerone phosphotransferase (EC 2.7.1.29), encoded by csan:E3227_04290.
- H2O + Triglyceride ⇌ 1,2-Diacyl-sn-glycerol + H+ + Fatty acid in the cytosol. Triacylglycerol acylhydrolase (EC 3.1.1.3), encoded by cuc:CULC809_01812 or cee:CENDO_03510 or csan:E3227_05005 or chn:A605_13750 or cgs:C624_08205 or csan:E3227_03410 or mab:MAB_4351.
- D-Glyceraldehyde + H2O + NAD → Glycerate + NADH + 2 H+ in the cytosol. D-Glyceraldehyde:Nad+ Oxidoreductase (EC 1.2.1.3), encoded by sld:T261_0279.

Genes: vig:BKP57_15180, gom:D7316_01316, csan:E3227_09615, csan:E3227_09540, bcn:Bcen_1660, cii:CIMIT_01180, csan:E3227_04860, csan:E3227_06235, gor:KTR9_0207, cuc:CULC809_01812, cee:CENDO_03510, csan:E3227_05005, chn:A605_13750, cgs:C624_08205, csan:E3227_03410, mab:MAB_4351, sld:T261_0279, csan:E3227_04290, spir:CWM47_29270, cii:CIMIT_11150, csan:E3227_04285